Organism: Halobacillus litoralis. Proteins placed by automatic annotation (unreviewed entries).

Sub-pathway: 2-dehydro-3-deoxy-D-gluconate from pectin
Step 4 of 5: 5-dehydro-4-deoxy-D-glucuronate isomerase (EC 5.3.1.17). Genes: kduI (HLI_07970, A0A410MBP9)
  5-dehydro-4-deoxy-D-glucuronate = 3-deoxy-D-glycero-2,5-hexodiulosonate [RHEA:23896]

Pathway: pectin degradation (glycan metabolism) in Halobacillus litoralis.
